# Cell cycle organisation > DNA replication > telomere replication > telomeric dsDNA-binding protein

Organism: Marchantia polymorpha
Source: MapMan bin assignment (PLAZA 5.0)

Genes assigned to this bin (4):
- Mapoly0007s0033
- Mapoly0008s0016
- Mapoly0043s0095
- Mapoly0084s0085

Identifier: 13.2.5.3
Parent bin: Cell cycle organisation > DNA replication > telomere replication
